7-cyano-7-deazaguanine biosynthesis in Fulvivirga imtechensis AK7

Class: Purine metabolism. Proteins placed by automatic annotation (unreviewed entries).

Member: 6-carboxytetrahydropterin synthase (EC 4.1.2.50). Genes: C900_00317 (L8JJQ6), C900_00200 (L8JMK1), C900_01996 (L8JSQ6)
  7,8-dihydroneopterin 3'-triphosphate + H2O = 6-carboxy-5,6,7,8-tetrahydropterin + triphosphate + acetaldehyde + 2 H(+) [RHEA:27966]
Member: 7-carboxy-7-deazaguanine synthase (EC 4.3.99.3). Genes: queE (C900_03709, L8JNN4)
  6-carboxy-5,6,7,8-tetrahydropterin + H(+) = 7-carboxy-7-carbaguanine + NH4(+) [RHEA:27974]
